Ribosome - Thiospirochaeta perfilievii
KEGG pathway sper03010
Organism: Thiospirochaeta perfilievii (Prokaryotes > Bacteria > Spirochaetota > Thiospirochaeta)
Genes are placed on KEGG's reference pathway by orthology. The organism may not use every step.
Class: Genetic Information Processing > Translation

## Genes
  EW093_01900: 16S ribosomal RNA [K01977]
  EW093_03300: 16S ribosomal RNA [K01977]
  EW093_05840: 16S ribosomal RNA [K01977]
  EW093_05865: 16S ribosomal RNA [K01977]
  EW093_08500: 16S ribosomal RNA [K01977]
  EW093_13805: 16S ribosomal RNA [K01977]
  EW093_15605: 16S ribosomal RNA [K01977]
  EW093_01890: 23S ribosomal RNA [K01980]
  EW093_03295: 23S ribosomal RNA [K01980]
  EW093_05830: 23S ribosomal RNA [K01980]
  EW093_05855: 23S ribosomal RNA [K01980]
  EW093_08495: 23S ribosomal RNA [K01980]
  EW093_13815: 23S ribosomal RNA [K01980]
  EW093_15610: 23S ribosomal RNA [K01980]
  rrf (EW093_01885): 5S ribosomal RNA [K01985]
  rrf (EW093_03290): 5S ribosomal RNA [K01985]
  rrf (EW093_05825): 5S ribosomal RNA [K01985]
  rrf (EW093_05850): 5S ribosomal RNA [K01985]
  rrf (EW093_08490): 5S ribosomal RNA [K01985]
  rrf (EW093_13820): 5S ribosomal RNA [K01985]
  rrf (EW093_15615): 5S ribosomal RNA [K01985]
  rrf (EW093_15650): 5S ribosomal RNA [K01985]
  EW093_00330: 30S ribosomal protein S1 [K02945]
  EW093_11405: S1 RNA-binding domain-containing protein [K02945]
  rpsB (EW093_16030): 30S ribosomal protein S2 [K02967]
  EW093_10720: 30S ribosomal protein S3 [K02982]
  EW093_12020: 30S ribosomal protein S4 [K02986]
  rpsE (EW093_10775): 30S ribosomal protein S5 [K02988]
  rpsF (EW093_15940): 30S ribosomal protein S6 [K02990]
  EW093_10675: 30S ribosomal protein S7 [K02992]
  EW093_10760: 30S ribosomal protein S8 [K02994]
  EW093_11905: 30S ribosomal protein S9 [K02996]
  EW093_10685: 30S ribosomal protein S10 [K02946]
  EW093_10805: 30S ribosomal protein S11 [K02948]
  EW093_10800: 30S ribosomal protein S13 [K02952]
  EW093_10755: type Z 30S ribosomal protein S14 [K02954]
  EW093_16600: 30S ribosomal protein S15 [K02956]
  EW093_03665: 30S ribosomal protein S16 [K02959]
  rpsQ (EW093_10735): 30S ribosomal protein S17 [K02961]
  rpsR (EW093_15950): 30S ribosomal protein S18 [K02963]
  rpsS (EW093_10710): 30S ribosomal protein S19 [K02965]
  EW093_02410: 30S ribosomal protein S20 [K02968]
  EW093_06990: 30S ribosomal protein S21 [K02970]
  EW093_12840: 30S ribosomal protein S21 [K02970]
  EW093_10645: 50S ribosomal protein L1 [K02863]
  EW093_10705: 50S ribosomal protein L2 [K02886]
  EW093_10690: 50S ribosomal protein L3 [K02906]
  EW093_10695: 50S ribosomal protein L4 [K02926]
  EW093_10750: 50S ribosomal protein L5 [K02931]
  EW093_10765: 50S ribosomal protein L6 [K02933]
  EW093_15955: 50S ribosomal protein L9 [K02939]
  EW093_10650: 50S ribosomal protein L10 [K02864]
  rplK (EW093_10640): 50S ribosomal protein L11 [K02867]
  EW093_10655: 50S ribosomal protein L7/L12 [K02935]
  EW093_11900: 50S ribosomal protein L13 [K02871]
  EW093_10740: 50S ribosomal protein L14 [K02874]
  EW093_10785: 50S ribosomal protein L15 [K02876]
  EW093_10725: 50S ribosomal protein L16 [K02878]
  rplQ (EW093_10815): 50S ribosomal protein L17 [K02879]
  EW093_10770: 50S ribosomal protein L18 [K02881]
  EW093_03645: 50S ribosomal protein L19 [K02884]
  EW093_13970: 50S ribosomal protein L20 [K02887]
  rplU (EW093_16420): 50S ribosomal protein L21 [K02888]
  EW093_10715: 50S ribosomal protein L22 [K02890]
  EW093_10700: 50S ribosomal protein L23 [K02892]
  rplX (EW093_10745): 50S ribosomal protein L24 [K02895]
  EW093_16505: 50S ribosomal protein L25 [K02897]
  EW093_16430: 50S ribosomal protein L27 [K02899]
  rpmB (EW093_02885): 50S ribosomal protein L28 [K02902]
  EW093_10730: 50S ribosomal protein L29 [K02904]
  EW093_10780: 50S ribosomal protein L30 [K02907]
  EW093_02390: 50S ribosomal protein L31 [K02909]
  rpmF (EW093_14575): 50S ribosomal protein L32 [K02911]
  rpmG (EW093_10620): 50S ribosomal protein L33 [K02913]
  EW093_08695: 50S ribosomal protein L34 [K02914]
  EW093_13975: 50S ribosomal protein L35 [K02916]
  rpmJ (EW093_10795): 50S ribosomal protein L36 [K02919]
